# Biosynthesis of unsaturated fatty acids - Demequina sp. TMPB413
KEGG pathway dem01040
Organism: Demequina sp. TMPB413 (Prokaryotes > Bacteria > Actinomycetota > Demequina)
Projected from a reference pathway through KEGG orthologs, so not all of it need apply to this organism.
Class: Metabolism > Lipid metabolism

Reactions:
* (6Z,9Z,12Z,15Z,18Z,21Z)-Tetracosahexaenoyl-CoA => (2E,6Z,9Z,12Z,15Z,18Z,21Z)-Tetracosaheptaenoyl-CoA. (6Z,9Z,12Z,15Z,18Z,21Z)-Tetracosahexaenoyl-CoA + Oxygen <=> (2E,6Z,9Z,12Z,15Z,18Z,21Z)-Tetracosaheptaenoyl-CoA + Hydrogen peroxide (R07934, EC 1.3.3.6). Catalysed by acyl-CoA oxidase: LGT36_005065.
* (6Z,9Z,12Z,15Z,18Z)-Tetracosapentaenoyl-CoA => (2E,6Z,9Z,12Z,15Z,18Z)-Tetracosahexaenoyl-CoA. (6Z,9Z,12Z,15Z,18Z)-Tetracosapentaenoyl-CoA + Oxygen <=> (2E,6Z,9Z,12Z,15Z,18Z)-Tetracosahexaenoyl-CoA + Hydrogen peroxide (R07950, EC 1.3.3.6). Catalysed by acyl-CoA oxidase: LGT36_005065.
* Palmitoyl-CoA => Hexadecanoic acid. Palmitoyl-CoA + H2O <=> CoA + Hexadecanoic acid (R01274, EC 3.1.2.20). Catalysed by acyl-CoA thioesterase II: LGT36_007615.
